Organism: Erythranthe guttata. Proteins placed by automatic annotation (unreviewed entries).

Member: phosphatidyl-N-methylethanolamine N-methyltransferase (EC 2.1.1.71). Genes: MIMGU_mgv1a013681mg (A0A022QBG5)
  a 1,2-diacyl-sn-glycero-3-phospho-N,N-dimethylethanolamine + S-adenosyl-L-methionine = a 1,2-diacyl-sn-glycero-3-phosphocholine + S-adenosyl-L-homocysteine + H(+) [RHEA:32739]
  a 1,2-diacyl-sn-glycero-3-phospho-N-methylethanolamine + S-adenosyl-L-methionine = a 1,2-diacyl-sn-glycero-3-phospho-N,N-dimethylethanolamine + S-adenosyl-L-homocysteine + H(+) [RHEA:32735]
Other members. Genes: MIMGU_mgv1a007401mg (A0A022Q0Q6)

Pathway: phosphatidylcholine biosynthesis (phospholipid metabolism) in Erythranthe guttata.
